# Solute transport > primary active transport > P-type ATPase superfamily

Organism: Musa acuminata
Source: MapMan bin assignment (PLAZA 5.0)

Solute transport > primary active transport > P-type ATPase superfamily > P1 family (12):
Ma05_g29170, Ma09_g15540, Ma05_g12070, Ma05_g12080, Ma08_g06770, Ma08_g25480, Ma08_g31080, Ma04_g21360, Ma03_g11600, Ma05_g25070, Ma07_g12460, Ma04_g36690

Solute transport > primary active transport > P-type ATPase superfamily > P2 family (20):
Ma01_g18810, Ma02_g17850, Ma03_g13430, Ma03_g18840, Ma03_g31290, Ma04_g05840, Ma04_g10640, Ma04_g10940, Ma04_g23800, Ma04_g39050, Ma05_g07830, Ma06_g16960, Ma06_g18390, Ma06_g26060, Ma07_g27150, Ma08_g18490, Ma09_g16370, Ma09_g21740, Ma10_g06330, Ma10_g13570

Solute transport > primary active transport > P-type ATPase superfamily > P3 family (18):
Ma04_g28850, Ma10_g30850, Ma07_g20790, Ma09_g10590, Ma03_g04410, Ma01_g00990, Ma02_g06820, Ma05_g25120, Ma05_g04210, Ma04_g27230, Ma05_g19980, Ma03_g29190, Ma09_g12800, Ma10_g03230, Ma10_g30710, Ma04_g12650, Ma03_g13010, Ma04_g28860

Solute transport > primary active transport > P-type ATPase superfamily > P4 family (28):
Ma02_g13300, Ma06_g21490, Ma11_g23970, Ma10_g01720, Ma04_g35940, Ma04_g38370, Ma06_g33900, Ma07_g17810, Ma09_g04940, Ma03_g32250, Ma04_g38380, Ma09_g17180, Ma06_g02680, Ma06_g33910, Ma06_g10750, Ma01_g13990, Ma10_g21210, Ma07_g01140, Ma07_g09000, Ma10_g20280, Ma02_g21310, Ma04_g38390, Ma03_g09330, Ma05_g07390, Ma08_g22280,
Ma07_g13420, Ma05_g30110, Ma08_g32180

Solute transport > primary active transport > P-type ATPase superfamily > P5 family (1):
Ma10_g12660

Identifier: 24.1.2
Parent bin: Solute transport > primary active transport
Child terms with annotated genes: Solute transport > primary active transport > P-type ATPase superfamily > P1 family (12); Solute transport > primary active transport > P-type ATPase superfamily > P2 family (20); Solute transport > primary active transport > P-type ATPase superfamily > P3 family (18); Solute transport > primary active transport > P-type ATPase superfamily > P4 family (28); Solute transport > primary active transport > P-type ATPase superfamily > P5 family (1)
